Cyanoamino acid metabolism - Rhizobium leguminosarum bv. trifolii CB782
KEGG pathway rlu00460
Organism: Rhizobium leguminosarum bv. trifolii CB782 (Prokaryotes > Bacteria > Alphaproteobacteria > Rhizobium)
Derived from the reference map by orthology, which does not show that the pathway is active here.
Class: Metabolism > Metabolism of other amino acids

## Reactions
- 3-Cyano-L-alanine => gamma-Glutamyl-beta-cyanoalanine. 3-Cyano-L-alanine + L-Glutamate <=> gamma-Glutamyl-beta-cyanoalanine + H2O (R03970, EC 2.3.2.2). Catalysed by gamma-glutamyltranspeptidase / glutathione hydrolase: RLEG12_09555, RLEG12_10215, RLEG12_27845, RLEG12_30490.
- 3-Aminopropiononitrile => gamma-Glutamyl-beta-aminopropiononitrile. 3-Aminopropiononitrile + L-Glutamate <=> gamma-Glutamyl-beta-aminopropiononitrile + H2O (R03971, EC 2.3.2.2). Catalysed by gamma-glutamyltranspeptidase / glutathione hydrolase: RLEG12_09555, RLEG12_10215, RLEG12_27845, RLEG12_30490.
- Dhurrin => (S)-4-Hydroxymandelonitrile. Dhurrin + H2O <=> (S)-4-Hydroxymandelonitrile + beta-D-Glucose (R10035, EC 3.2.1.21). Catalysed by beta-glucosidase: RLEG12_10150; beta-glucosidase: RLEG12_28415.
- Glycine <=> L-Serine. 5,10-Methylenetetrahydrofolate + Glycine + H2O <=> Tetrahydrofolate + L-Serine (R00945, EC 2.1.2.1). Catalysed by glycine hydroxymethyltransferase: RLEG12_16930.
- Prunasin => Mandelonitrile. Prunasin + H2O <=> Mandelonitrile + D-Glucose (R02558, EC 3.2.1.21). Catalysed by beta-glucosidase: RLEG12_10150; beta-glucosidase: RLEG12_28415.
- Amygdalin => Prunasin. Prunasin + D-Glucose <=> Amygdalin + H2O (R02985, EC 3.2.1.21). Catalysed by beta-glucosidase: RLEG12_10150; beta-glucosidase: RLEG12_28415.
- Lotaustralin => (2R)-2-Hydroxy-2-methylbutanenitrile. Lotaustralin + H2O <=> (2R)-2-Hydroxy-2-methylbutanenitrile + beta-D-Glucose (R10039, EC 3.2.1.21). Catalysed by beta-glucosidase: RLEG12_10150; beta-glucosidase: RLEG12_28415.
- Linamarin => Acetone cyanohydrin. Linamarin + H2O <=> Acetone cyanohydrin + beta-D-Glucose (R10040, EC 3.2.1.21). Catalysed by beta-glucosidase: RLEG12_10150; beta-glucosidase: RLEG12_28415.

## Compounds on the reference map, across all species
Ammonia; Glycine; L-Aspartate; L-Serine; L-Phenylalanine; L-Tyrosine; L-Cysteine; L-Asparagine; L-Valine; Glutamate; L-Isoleucine; Formamide; Mandelonitrile; Prunasin; Hydrogen cyanide; Alanine; Linamarin; 3-Cyano-L-alanine; Acetone cyanohydrin; N-Hydroxy-L-tyrosine; (E)-2-Methylpropanal oxime; (S)-4-Hydroxymandelonitrile; (E)-4-Hydroxyphenylacetaldoxime; Dhurrin; 3-Aminopropiononitrile; gamma-Glutamyl-beta-cyanoalanine; alpha-Aminopropiononitrile; gamma-Amino-gamma-cyanobutanoate; gamma-Glutamyl-beta-aminopropiononitrile; Amygdalin; Lotaustralin; N,N-Dihydroxy-L-tyrosine; Phenylacetonitrile; (Z)-Phenylacetaldehyde oxime; (2R)-2-Hydroxy-2-methylbutanenitrile; (E)-2-Methylbutanal oxime; N-Hydroxy-L-phenylalanine; (E)-Phenylacetaldoxime; N,N-Dihydroxy-L-phenylalanine; N-Hydroxy-L-isoleucine; N,N-Dihydroxy-L-isoleucine; (Z)-2-Methylbutanal oxime; N-Hydroxy-L-valine; N,N-Dihydroxy-L-valine; (Z)-2-Methylpropanal oxime

## Related pathways
- Alanine, aspartate and glutamate metabolism; Glycine, serine and threonine metabolism; Cysteine and methionine metabolism; Valine, leucine and isoleucine biosynthesis; Tyrosine metabolism; Phenylalanine metabolism; beta-Alanine metabolism; Selenocompound metabolism; D-Amino acid metabolism; Glutathione metabolism; Nitrogen metabolism
